Ribosome 30S subunit in Pararhodospirillum photometricum DSM 122

Genome GCF_000284415.1 (Alphaproteobacteria); 21 of 21 orthologous groups present.

- RpsA, Ribosomal protein S1 (COG0539): RSPPHO_RS11720 (WP_041797290.1, 570 aa)
- RpsB, Ribosomal protein S2 (COG0052): RSPPHO_RS00940 (WP_041793648.1, 263 aa)
- RpsC, Ribosomal protein S3 (COG0092): RSPPHO_RS06625 (WP_014414493.1, 223 aa)
- RpsD, Ribosomal protein S4 or related protein (COG0522): RSPPHO_RS10505 (WP_014415223.1, 204 aa)
- RpsE, Ribosomal protein S5 (COG0098): RSPPHO_RS06680 (WP_014414504.1, 199 aa)
- RpsF, Ribosomal protein S6 (COG0360): RSPPHO_RS07630 (WP_041794731.1, 155 aa)
- RpsG, Ribosomal protein S7 (COG0049): RSPPHO_RS00220 (WP_014413275.1, 156 aa)
- RpsH, Ribosomal protein S8 (COG0096): RSPPHO_RS06665 (WP_014414501.1, 132 aa)
- RpsI, Ribosomal protein S9 (COG0103): RSPPHO_RS03845 (WP_014413968.1, 155 aa)
- RpsJ, Ribosomal protein S10 (COG0051): RSPPHO_RS06590 (WP_041796781.1, 102 aa)
- RpsK, Ribosomal protein S11 (COG0100): RSPPHO_RS06710 (WP_041794674.1, 129 aa)
- RpsL, Ribosomal protein S12 (COG0048): RSPPHO_RS00225 (WP_041793595.1, 123 aa)
- RpsM, Ribosomal protein S13 (COG0099): RSPPHO_RS06705 (WP_014414509.1, 122 aa)
- RpsN, Ribosomal protein S14 (COG0199): RSPPHO_RS06660 (WP_014414500.1, 101 aa)
- RpsO, Ribosomal protein S15P/S13E (COG0184): RSPPHO_RS05130 (WP_014414205.1, 89 aa)
- RpsP, Ribosomal protein S16 (COG0228): RSPPHO_RS11320 (WP_041795186.1, 122 aa)
- RpsQ, Ribosomal protein S17 (COG0186): RSPPHO_RS06640 (WP_014414496.1, 79 aa)
- RpsR, Ribosomal protein S18 (COG0238): RSPPHO_RS07635 (WP_014414697.1, 78 aa)
- RpsS, Ribosomal protein S19 (COG0185): RSPPHO_RS06615 (WP_014414491.1, 92 aa)
- RpsT, Ribosomal protein S20 (COG0268): RSPPHO_RS04525 (WP_041794194.1, 88 aa)
- RpsU, Ribosomal protein S21 (COG0828): RSPPHO_RS10100 (WP_041797134.1, 68 aa)
